Solute transport > channels > mechanosensitive ion channel (Piezo)
Solanum lycopersicum, MapMan bin assignment (PLAZA 5.0)

Identifier: 24.3.17
Parent bin: Solute transport > channels

Genes assigned to this bin (1):
- LOC101266159 (piezo-type mechanosensitive ion channel homolog)
